MapMan bin: Protein homeostasis > ubiquitin-proteasome system > 26S proteasome > 20S core particle
Species: Gossypium hirsutum
Database: MapMan bin assignment (PLAZA 5.0)
Identifier: 19.2.5.1
Parent bin: Protein homeostasis > ubiquitin-proteasome system > 26S proteasome
Child terms with annotated genes: Protein homeostasis > ubiquitin-proteasome system > 26S proteasome > 20S core particle > alpha-type components (33); Protein homeostasis > ubiquitin-proteasome system > 26S proteasome > 20S core particle > beta-type components (32)

Protein homeostasis > ubiquitin-proteasome system > 26S proteasome > 20S core particle > alpha-type components (33):
- Gohir.A01G114600
- Gohir.A02G172000
- Gohir.A03G204700
- Gohir.A05G072200
- Gohir.A05G145700
- Gohir.A05G258600
- Gohir.A06G009000
- Gohir.A06G077500
- Gohir.A06G143600
- Gohir.A09G075700
- Gohir.A09G107300
- Gohir.A09G108000
- Gohir.A10G044600
- Gohir.A10G047574
- Gohir.A11G058900
- Gohir.A11G174100
- Gohir.A13G189800
- Gohir.D01G103000
- Gohir.D02G226000
- Gohir.D03G008100
- Gohir.D05G075000
- Gohir.D05G148100
- Gohir.D05G260300
- Gohir.D06G004500
- Gohir.D06G076500
- Gohir.D06G148600
- Gohir.D09G075400
- Gohir.D09G104000
- Gohir.D09G105600
- Gohir.D10G045800
- Gohir.D10G051800
- Gohir.D11G063100
- Gohir.D11G181200

Protein homeostasis > ubiquitin-proteasome system > 26S proteasome > 20S core particle > beta-type components (32):
- Gohir.A01G160500
- Gohir.A02G032700
- Gohir.A02G072200
- Gohir.A04G138900
- Gohir.A05G066200
- Gohir.A05G269100
- Gohir.A05G354000
- Gohir.A06G046300
- Gohir.A07G145500
- Gohir.A07G224600
- Gohir.A08G031200
- Gohir.A09G217500
- Gohir.A11G273900
- Gohir.A11G292900
- Gohir.A13G112300
- Gohir.A13G181700
- Gohir.D01G155200
- Gohir.D02G039400
- Gohir.D02G079400
- Gohir.D04G059100
- Gohir.D04G181800
- Gohir.D05G068600
- Gohir.D05G271000
- Gohir.D06G046700
- Gohir.D07G151700
- Gohir.D07G231900
- Gohir.D08G042300
- Gohir.D09G219900
- Gohir.D11G284100
- Gohir.D11G307500
- Gohir.D13G115251
- Gohir.D13G185700
